beta-Lactam resistance - Akanthomyces muscarius
KEGG pathway amus01501
Organism: Akanthomyces muscarius (Eukaryotes > Fungi > Ascomycetes > Sordariomycetes)
Projected from a reference pathway through KEGG orthologs, so not all of it need apply to this organism.
Class: Human Diseases > Drug resistance: antimicrobial

The beta-lactam antibiotics are the most widely used group of antibiotics, which exert their effect by interfering with the structural crosslinking of peptidoglycans in bacterial cell walls. Over the past decades, a rapid increase in the number of beta-lactam-resistant clinical isolates is observed. Bacterial resistance to beta-lactam antibiotics can be achieved by any of the following strategies: producing inactivating enzymes called beta-lactamases, altering the beta-lactam targets of penicillin-binding proteins (PBPs), reducing transport of beta-lactams into the periplasmic space via changes in porins, and using the mechanisms for exclusion of beta-lactams by way of efflux pumps. Resistance may result from intrinsic properties of organisms, through gene mutations, and through plasmid- and transposon-specified genes.

Genes:
  LMH87_001611: hypothetical protein [K01207; EC 3.2.1.52]
  LMH87_009108: uncharacterized protein [K01207; EC 3.2.1.52]
